MapMan bin: Photosynthesis > photophosphorylation > photosystem II > assembly > membrane fusion protein (VIPP)
Species: Brachypodium distachyon
Database: MapMan bin assignment (PLAZA 5.0)
Identifier: 1.1.1.3.24
Parent bin: Photosynthesis > photophosphorylation > photosystem II > assembly

Genes assigned to this bin (2):
- LOC100839792 (probable membrane-associated 30 kDa protein, chloroplastic)
- LOC100846897 (probable membrane-associated 30 kDa protein, chloroplastic)
